Riboflavin biosynthesis in Neurospora tetrasperma FGSC 2508

Class: Cofactor biosynthesis. Proteins placed by automatic annotation (unreviewed entries).

Sub-pathway: 2-hydroxy-3-oxobutyl phosphate from D-ribulose 5-phosphate
Step 1 of 1: 3,4-dihydroxy-2-butanone-4-phosphate synthase (EC 4.1.99.12). Genes: NEUTE1DRAFT_69559 (F8MV60)
  D-ribulose 5-phosphate = (2S)-2-hydroxy-3-oxobutyl phosphate + formate + H(+) [RHEA:18457]

Sub-pathway: riboflavin from 2-hydroxy-3-oxobutyl phosphate and 5-amino-6-(D-ribitylamino)uracil
Step 1 of 2: 6,7-dimethyl-8-ribityllumazine synthase (EC 2.5.1.78). Genes: NEUTE1DRAFT_118973 (F8MZI1)
  (2S)-2-hydroxy-3-oxobutyl phosphate + 5-amino-6-(D-ribitylamino)uracil = 6,7-dimethyl-8-(1-D-ribityl)lumazine + phosphate + 2 H2O + H(+) [RHEA:26152]
